Sulfur metabolism in Burkholderia arboris
Subsystem of 488730.15 (emmamglass/ProbioticsAndWomensHealth), a genome-scale metabolic model of Burkholderia arboris. It holds 9 reactions and 32 genes.
The model file names no subsystems; reactions are grouped by the subsystem or pathway that their identifiers have in BiGG, VMH, KEGG or MetaCyc, so a group may be only a fragment of its pathway.
Gene identifiers with a prefix, such as arh:AHiyo8_35660, appear to be sequence matches in KEGG and can belong to other species.

1. alkanesulfonate, reduced-FMN:oxygen oxidoreductase, EC 1.14.14.5
   Alkanesulfonate + FMNH2 + O2 ⇌ FMN + RCHO + H2O + Sulfite  (cytosol)
   Genes: arh:AHiyo8_35660 or bsem:WJ12_19010 or bcj:BCAM2415 or ana:alr4777 or pam:PANA_1376 or bsem:WJ12_26755 or auh:AWM75_04850 or bcep:APZ15_21700 or bra:BRADO4512 or calo:Cal7507_0667 or bcn:Bcen_3933 or ret:RHE_PB00125 or bsem:WJ12_07735 or gbe:GbCGDNIH1_2420 or nsh:GXM_07459

2. Phosphoadenylyl-Sulfate Reductase (Thioredoxin), EC 1.8.4.8
   3-phosphoadenylylsulfate + trdrd ⇌ Adenosine 3-5-bisphosphate + H+ + Sulfite + trdox  (cytosol)
   Genes: bsem:WJ12_12435 or dex:HWD60_17145 or tsl:A3L11_09775 or phl:KKY_1894

3. thiosulfate:cyanide sulfurtranserase, EC 2.8.1.1
   HCN + H2S2O3 ⇌ Thiocyanate + H+ + Sulfite  (cytosol)
   Genes: bstl:BBJ41_32240 or bri:FDF13_08965

4. Sulfite:ferricytochrome-c oxidoreductase, EC 1.8.2.1
   H2O + Sulfite + 2 Cytochrome c3+ ⇌ Sulfate + 3 H+ + 2 Cytochrome c2+  (cytosol)
   Genes: sdx:C4B68_37555

5. hydrogen-sulfide:flavocytochrome c oxidoreductase, EC 1.8.2.3
   2 Cytochrome c3+ + H2S ⇌ H+ + S + 2 Cytochrome c2+  (cytosol)
   Genes: adh:CK627_11995 or ttc:FOKN1_0725 or mgm:Mmc1_2995 or sdr:SCD_n00381

6. Sulfite oxidase, EC 1.8.3.1
   H2O + O2 + Sulfite → H2O2 + Sulfate + H+  (cytosol)
   Genes: bic:LMTR13_15790

7. dimethyl sulfide:menaquinone oxidoreductase, EC 1.8.5.3
   Methyl sulfide + H2O + mql7 ⇌ DMSO + Menaquinol  (cytosol)
   Genes: npl:FGF80_14855 or gez:FE251_04315 or dal:Dalk_4207

8. Amp,Sulfite:Acceptor Oxidoreductase (Adenosine-5'-Phosphosulfate-Forming), EC 1.8.99.2
   APS + FADH2 → FAD + AMP + H+ + Sulfite  (cytosol)
   Genes: dgi:Desgi_1511 or hals:D7D81_17750

9. Methanethiol:oxygen oxidoreductase, EC 1.8.3.4
   H2O + O2 + MTTL → H2O2 + Formaldehyde + H+ + H2S  (cytosol)

Genes: arh:AHiyo8_35660, bsem:WJ12_19010, bcj:BCAM2415, ana:alr4777, pam:PANA_1376, bsem:WJ12_26755, auh:AWM75_04850, bcep:APZ15_21700, bra:BRADO4512, calo:Cal7507_0667, bcn:Bcen_3933, ret:RHE_PB00125, bsem:WJ12_07735, gbe:GbCGDNIH1_2420, nsh:GXM_07459, npl:FGF80_14855, gez:FE251_04315, dal:Dalk_4207, dgi:Desgi_1511, hals:D7D81_17750, adh:CK627_11995, ttc:FOKN1_0725, mgm:Mmc1_2995, sdr:SCD_n00381, bsem:WJ12_12435, dex:HWD60_17145, tsl:A3L11_09775, phl:KKY_1894, bstl:BBJ41_32240, bri:FDF13_08965, sdx:C4B68_37555, bic:LMTR13_15790